# Nucleotide metabolism > pyrimidines > salvage pathway > uracil phosphoribosyltransferase (UPP)

Organism: Aquilegia oxysepala
Source: MapMan bin assignment (PLAZA 5.0)

Genes assigned to this bin (1):
- Aqoxy2G02353

Identifier: 6.2.2.2
Parent bin: Nucleotide metabolism > pyrimidines > salvage pathway
